Fatty acid biosynthesis in Micromonas commoda

Class: Lipid metabolism. Proteins placed by automatic annotation (unreviewed entries).

Member: 3-oxoacyl-[acyl-carrier-protein] reductase (EC 1.1.1.100). Genes: MICPUN_113389 (C1FDQ2)
  a (3R)-hydroxyacyl-[ACP] + NADP(+) = a 3-oxoacyl-[ACP] + NADPH + H(+) [RHEA:17397]
Member: very-long-chain (3R)-3-hydroxyacyl-CoA dehydratase (EC 4.2.1.134). Genes: MICPUN_58684 (C1E6J6), MICPUN_59337 (C1E8D9)
  a very-long-chain (3R)-3-hydroxyacyl-CoA = a very-long-chain (2E)-enoyl-CoA + H2O [RHEA:45812]
